# Vesicle trafficking > post-Golgi trafficking > vesicle tethering > RAB5-RAB7-dependent pathway > small GTPase (RAB5)

Organism: Tarenaya hassleriana
Source: MapMan bin assignment (PLAZA 5.0)

Genes assigned to this bin (7):
- THA.LOC104798547
- THA.LOC104799072
- THA.LOC104811408
- THA.LOC104812901
- THA.LOC104824232
- THA.LOC104825221
- THA.LOC104826679

Identifier: 22.3.4.5.1
Parent bin: Vesicle trafficking > post-Golgi trafficking > vesicle tethering > RAB5-RAB7-dependent pathway
